Pathway: Arginine biosynthesis - Mariniflexile rhizosphaerae
KEGG pathway marf00220
Organism: Mariniflexile rhizosphaerae (Prokaryotes > Bacteria > Bacteroidota > Mariniflexile)
Genes are placed on KEGG's reference pathway by orthology. The organism may not use every step.
Class: Metabolism > Amino acid metabolism

## Arginine biosynthesis, glutamate => acetylcitrulline => arginine (module M00845, partly present)
Step 1: L-Glutamate => N-Acetyl-L-glutamate. Reaction R00259. No gene is listed for this step.
Step 2: N-Acetyl-L-glutamate => N-Acetyl-L-glutamate 5-phosphate. ATP + N-Acetyl-L-glutamate <=> ADP + N-Acetyl-L-glutamate 5-phosphate (R02649, EC 2.7.2.8). Catalysed by acetylglutamate kinase: CJ739_2111.
Step 3: N-Acetyl-L-glutamate 5-phosphate => N-Acetyl-L-glutamate 5-semialdehyde. N-Acetyl-L-glutamate 5-semialdehyde + Orthophosphate + NADP+ <=> N-Acetyl-L-glutamate 5-phosphate + NADPH + H+ (R03443, EC 1.2.1.38). Catalysed by N-acetyl-gamma-glutamyl-phosphate reductase: CJ739_2104.
Step 4: N-Acetyl-L-glutamate 5-semialdehyde => N-Acetylornithine. N-Acetylornithine + 2-Oxoglutarate <=> N-Acetyl-L-glutamate 5-semialdehyde + L-Glutamate (R02283, EC 2.6.1.11). Catalysed by acetylornithine/N-succinyldiaminopimelate aminotransferase: CJ739_2106, CJ739_2899.
Step 5: N-Acetylornithine + Carbamoyl phosphate => N-Acetyl-L-citrulline. Reaction R07245. No gene is listed for this step.
Step 6: N-Acetyl-L-citrulline => L-Citrulline. N-Acetyl-L-citrulline + H2O <=> Acetate + L-Citrulline (R09107, EC 3.5.1.16). Catalysed by acetylornithine deacetylase: CJ739_2112.
Step 7: L-Citrulline + L-Aspartate => N-(L-Arginino)succinate. ATP + L-Citrulline + L-Aspartate <=> AMP + Diphosphate + N-(L-Arginino)succinate (R01954, EC 6.3.4.5). Catalysed by argininosuccinate synthase: CJ739_2103.
Step 8: N-(L-Arginino)succinate => L-Arginine + Fumarate. N-(L-Arginino)succinate <=> Fumarate + L-Arginine (R01086, EC 4.3.2.1). Catalysed by argininosuccinate lyase: CJ739_2113.

## Ornithine-ammonia cycle (module M00978, partly present)
Step 1: Ammonia => L-Glutamine. ATP + L-Glutamate + Ammonia <=> ADP + Orthophosphate + L-Glutamine (R00253, EC 6.3.1.2). Catalysed by glutamine synthetase: CJ739_2771, CJ739_2772.
Step 2: L-Glutamine => Carbamoyl phosphate. 2 ATP + L-Glutamine + HCO3- + H2O <=> 2 ADP + Orthophosphate + L-Glutamate + Carbamoyl phosphate (R00575, EC 6.3.5.5). Catalysed by carbamoyl-phosphate synthase large subunit: CJ739_377; carbamoyl-phosphate synthase small subunit: CJ739_460.
Step 3: Carbamoyl phosphate => L-Citrulline. Reaction R01398. No gene is listed for this step.
Step 4: L-Citrulline => N-(L-Arginino)succinate. Reaction R01954 (CJ739_2103), as in step 7 of module M00845.
Step 5: N-(L-Arginino)succinate => L-Arginine. Reaction R01086 (CJ739_2113), as in step 8 of module M00845.
Step 6: L-Arginine => CO2 + Ammonia. Reaction R13308. No gene is listed for this step.

## Further reactions
N-Acetylornithine => L-Ornithine. N-Acetylornithine + H2O <=> Acetate + L-Ornithine (R00669, EC 3.5.1.16). Catalysed by acetylornithine deacetylase: CJ739_2112.
L-Glutamate <=> Ammonia. L-Glutamate + NAD+ + H2O <=> 2-Oxoglutarate + Ammonia + NADH + H+ (R00243, EC 1.4.1.2). Catalysed by glutamate dehydrogenase: CJ739_257.
L-Glutamate <=> Ammonia. L-Glutamate + NADP+ + H2O <=> 2-Oxoglutarate + Ammonia + NADPH + H+ (R00248, EC 1.4.1.4). Catalysed by glutamate dehydrogenase (NADP+): CJ739_1325.
L-Glutamine => Ammonia. L-Glutamine + H2O <=> L-Glutamate + Ammonia (R00256, EC 6.3.5.5). Catalysed by carbamoyl-phosphate synthase large subunit: CJ739_377; carbamoyl-phosphate synthase small subunit: CJ739_460.
2-Oxoglutarate => L-Glutamate. L-Aspartate + 2-Oxoglutarate <=> Oxaloacetate + L-Glutamate (R00355, EC 2.6.1.1). Catalysed by aspartate aminotransferase: CJ739_553, CJ739_764.
